Fatty acid biosynthesis in Streptococcus symci

Class: Lipid metabolism. Proteins placed by automatic annotation (unreviewed entries).

Member: beta-ketoacyl-[acyl-carrier-protein] synthase III (EC 2.3.1.180). Genes: fabH (FJN11_01625, A0A501PCX1)
  malonyl-[ACP] + acetyl-CoA + H(+) = 3-oxobutanoyl-[ACP] + CO2 + CoA [RHEA:12080]
Member: 3-oxoacyl-[acyl-carrier-protein] reductase (EC 1.1.1.100). Genes: fabG (FJN11_01645, A0A501PD21)
  a (3R)-hydroxyacyl-[ACP] + NADP(+) = a 3-oxoacyl-[ACP] + NADPH + H(+) [RHEA:17397]
Member: beta-ketoacyl-[acyl-carrier-protein] synthase I (EC 2.3.1.41); beta-ketoacyl-[acyl-carrier-protein] synthase II (EC 2.3.1.179). Genes: fabF (FJN11_01650, A0A501PEE1)
  a fatty acyl-[ACP] + malonyl-[ACP] + H(+) = a 3-oxoacyl-[ACP] + holo-[ACP] + CO2 [RHEA:22836]
  (9Z)-hexadecenoyl-[ACP] + malonyl-[ACP] + H(+) = 3-oxo-(11Z)-octadecenoyl-[ACP] + holo-[ACP] + CO2 [RHEA:55040]
Other members. Genes: acpP (FJN11_09560, A0A501P7P4), acpP (FJN11_01630, A0A501PCZ9), FJN11_01655 (A0A501PDK2)
